# Acarbose and validamycin biosynthesis - Corynebacterium pseudodiphtheriticum
KEGG pathway cpsp00525
Organism: Corynebacterium pseudodiphtheriticum (Prokaryotes > Bacteria > Actinomycetota > Corynebacterium)
Derived from the reference map by orthology, which does not show that the pathway is active here.
Only part of this genome's gene assignments is listed here.
Class: Metabolism > Biosynthesis of other secondary metabolites

Reactions
  D-Glucose 1-phosphate => dTDP-glucose. dTTP + D-Glucose 1-phosphate <=> Diphosphate + dTDP-glucose (R02328, EC 2.7.7.24). Catalysed by glucose-1-phosphate thymidylyltransferase: rfbA (L9H27_09275).
  dTDP-glucose => dTDP-4-oxo-6-deoxy-D-glucose. dTDP-glucose <=> dTDP-4-oxo-6-deoxy-D-glucose + H2O (R06513, EC 4.2.1.46). Catalysed by dTDP-glucose 4,6-dehydratase: rfbB (L9H27_09265).
